Organism: Brassica napus
Source: MapMan bin assignment (PLAZA 5.0)

Genes assigned to this bin (2):
- A10p22530
- C09p60450

MapMan bin: Cell cycle organisation > DNA replication > preinitiation > origin recognition complex > component ORC3
Identifier: 13.2.1.1.3
Parent bin: Cell cycle organisation > DNA replication > preinitiation > origin recognition complex
